A KEGG organism pathway
Organism: Paenibacillus dendritiformis (Prokaryotes > Bacteria > Bacilli > Paenibacillus)
Derived from the reference map by orthology, which does not show that the pathway is active here.
Only part of this genome's gene assignments is listed here.

## Reaction sequence 1 (genes listed for only part of it)
Step 1: Triacylglycerol => 1,2-Diacyl-sn-glycerol. Triacylglycerol + H2O <=> 1,2-Diacyl-sn-glycerol + Fatty acid (R02250, EC 3.1.1.3). Catalysed by triacylglycerol lipase: QJQ58_28870.
Step 2: 1,2-Diacyl-sn-glycerol => 1-Acylglycerol. 1,2-Diacyl-sn-glycerol + H2O <=> 1-Acylglycerol + Fatty acid (R02687, EC 3.1.1.3). Catalysed by triacylglycerol lipase: QJQ58_28870.
Step 3: 1-Acylglycerol => Glycerol. Reaction R01351.

## Further reactions
  1-Acyl-sn-glycerol 3-phosphate => Phosphatidate. Phosphatidate + CoA <=> 1-Acyl-sn-glycerol 3-phosphate + Acyl-CoA (R02241, EC 2.3.1.51). Catalysed by 1-acyl-sn-glycerol-3-phosphate acyltransferase: QJQ58_04080.
  Glycerol => sn-Glycerol 3-phosphate. ATP + Glycerol <=> ADP + sn-Glycerol 3-phosphate (R00847, EC 2.7.1.30). Catalysed by glycerol kinase: glpK (QJQ58_23745).
  Acyl phosphate + sn-Glycerol 3-phosphate => 1-Acyl-sn-glycerol 3-phosphate. Acyl phosphate + sn-Glycerol 3-phosphate <=> 1-Acyl-sn-glycerol 3-phosphate + Orthophosphate (R12241, EC 2.3.1.275). Catalysed by acyl phosphate:glycerol-3-phosphate acyltransferase: plsY (QJQ58_04100).
  1,2-Diacyl-sn-glycerol => Phosphatidate. ATP + 1,2-Diacyl-sn-glycerol <=> ADP + Phosphatidate (R02240, EC 2.7.1.107). Catalysed by diacylglycerol kinase (ATP): QJQ58_07685, QJQ58_18365.
  1,2-Diacyl-sn-glycerol => 3-D-Glucosyl-1,2-diacylglycerol. UDP-glucose + 1,2-Diacyl-sn-glycerol <=> UDP + 3-D-Glucosyl-1,2-diacylglycerol (R02689, EC 2.4.1.315). Catalysed by processive 1,2-diacylglycerol beta-glucosyltransferase: QJQ58_07690, QJQ58_23585, QJQ58_27060, QJQ58_29150.
  3-D-Glucosyl-1,2-diacylglycerol => Diglucosyldiacylglycerol. 3-D-Glucosyl-1,2-diacylglycerol + UDP-glucose <=> Diglucosyldiacylglycerol + UDP (R04377, EC 2.4.1.315). Catalysed by processive 1,2-diacylglycerol beta-glucosyltransferase: QJQ58_07690, QJQ58_23585, QJQ58_27060, QJQ58_29150.
  Diglucosyldiacylglycerol => Glycerophosphoglycoglycerolipid. Phosphatidylglycerol + Diglucosyldiacylglycerol <=> 1,2-Diacyl-sn-glycerol + Glycerophosphoglycoglycerolipid (R05081, EC 2.7.8.20). Catalysed by lipoteichoic acid synthase: QJQ58_00970.
  Digalactosyl-diacylglycerol => 1,2-Diacyl-3-beta-D-galactosyl-sn-glycerol. Digalactosyl-diacylglycerol + H2O <=> 1,2-Diacyl-3-beta-D-galactosyl-sn-glycerol + D-Galactose (R04470, EC 3.2.1.22). Catalysed by alpha-galactosidase: QJQ58_02925; alpha-galactosidase: QJQ58_00145.
  alpha-Kojibiosyldiacylglycerol => Glycerophosphoglycoglycerolipid. Phosphatidylglycerol + alpha-Kojibiosyldiacylglycerol <=> 1,2-Diacyl-sn-glycerol + Glycerophosphoglycoglycerolipid (R10849, EC 2.7.8.20). Catalysed by lipoteichoic acid synthase: QJQ58_00970.
  Glycerol <=> Glycerone. Glycerol + NAD+ <=> Glycerone + NADH + H+ (R01034, EC 1.1.1.6). Catalysed by glycerol dehydrogenase: QJQ58_09650.
  D-Glyceraldehyde <=> D-Glycerate. D-Glyceraldehyde + NAD+ + H2O <=> D-Glycerate + NADH + H+ (R01752, EC 1.2.1.3). Catalysed by aldehyde dehydrogenase (NAD+): QJQ58_08105, QJQ58_15405.
  D-Glycerate => 2-Phospho-D-glycerate. D-Glycerate + ATP <=> 2-Phospho-D-glycerate + ADP (R08572, EC 2.7.1.165). Catalysed by glycerate 2-kinase: QJQ58_15870.
  Acyl-[acyl-carrier protein] => Acyl phosphate. Acyl-[acyl-carrier protein] + Orthophosphate <=> Acyl phosphate + Acyl-carrier protein (R12240, EC 2.3.1.274). Catalysed by phosphate acyltransferase: plsX (QJQ58_11725).

The pathway described above: Glycerolipid metabolism - Paenibacillus dendritiformis
KEGG pathway pdy00561
Class: Metabolism > Lipid metabolism
